Organism: Homo sapiens

Components:
TPST1 (Protein-tyrosine sulfotransferase 1, UniProt O60507)
SLC10A7 (Sodium/bile acid cotransporter 7, UniProt Q0GE19)
CLEC12B (C-type lectin domain family 12 member B, UniProt Q2HXU8)
PKDCC (Extracellular tyrosine-protein kinase PKDCC, UniProt Q504Y2)
GPC2 (Glypican-2, UniProt Q8N158)
TP53I13 (Tumor protein p53-inducible protein 13, UniProt Q8NBR0)
COQ2 (4-hydroxybenzoate polyprenyltransferase, mitochondrial, UniProt Q96H96)
RFNG (Beta-1,3-N-acetylglucosaminyltransferase radical fringe, UniProt Q9Y644)

hu.MAP: huMAP3_00395.1
Evidence: machine learning method evidence used in automatic assertion (ECO:0008004)

Complex: Predicted complex CLEC12B-COQ2-GPC2-PKDCC and others
Complex Portal accession: CPX-15856